Phosphatidylcholine biosynthesis in Dothidotthia symphoricarpi CBS 119687

Class: Phospholipid metabolism. Proteins placed by automatic annotation (unreviewed entries).

Member: phosphatidylethanolamine N-methyltransferase (EC 2.1.1.17). Genes: P153DRAFT_367049 (A0A6A6AGW3)
  a 1,2-diacyl-sn-glycero-3-phosphoethanolamine + S-adenosyl-L-methionine = a 1,2-diacyl-sn-glycero-3-phospho-N-methylethanolamine + S-adenosyl-L-homocysteine + H(+) [RHEA:11164]
Member: phosphatidyl-N-methylethanolamine N-methyltransferase (EC 2.1.1.71). Genes: P153DRAFT_421740 (A0A6A6AJN4)
  a 1,2-diacyl-sn-glycero-3-phospho-N-methylethanolamine + S-adenosyl-L-methionine = a 1,2-diacyl-sn-glycero-3-phospho-N,N-dimethylethanolamine + S-adenosyl-L-homocysteine + H(+) [RHEA:32735]
  a 1,2-diacyl-sn-glycero-3-phospho-N,N-dimethylethanolamine + S-adenosyl-L-methionine = a 1,2-diacyl-sn-glycero-3-phosphocholine + S-adenosyl-L-homocysteine + H(+) [RHEA:32739]
